Lipoate biosynthesis in Nitrospira defluvii

Genome GCA_000196815.1 (Other_Bacteria); 2 of 3 orthologous groups present.

- LipA, Lipoate synthase (COG0320; EC 2.8.1.8): NIDE3950 (CBK43620.1, 309 aa)
- LipB, Lipoate-protein ligase B (COG0321; EC 2.3.1.181): NIDE0441 (CBK40218.1, 275 aa)
Not found in this genome: LplA (COG0095)
